Pathway: Carbapenem biosynthesis - Parabacteroides absconsus
KEGG pathway pabc00332
Organism: Parabacteroides absconsus (Prokaryotes > Bacteria > Bacteroidota > Parabacteroides)
Projected from a reference pathway through KEGG orthologs, so not all of it need apply to this organism.
Only part of this genome's gene assignments is listed here.
Class: Metabolism > Biosynthesis of other secondary metabolites

## Reactions
- L-Glutamate => L-Glutamyl 5-phosphate. ATP + L-Glutamate <=> ADP + L-Glutamyl 5-phosphate (R00239, EC 2.7.2.11). Catalysed by glutamate 5-kinase: proB (NEE14_013815).
